Organism: Aquamicrobium lusatiense. Proteins placed by automatic annotation (unreviewed entries).

Other members. Genes: HNR59_001453 (A0A7W9VUK1)

Pathway: S-adenosyl-L-methionine biosynthesis (amino-acid biosynthesis) in Aquamicrobium lusatiense.
